MapMan bin: RNA biosynthesis > transcriptional regulation > NIN-like  transcription factor superfamily
Species: Spirodela polyrhiza
Database: MapMan bin assignment (MapMan store resource 545)
Identifier: 15.5.6
Parent bin: RNA biosynthesis > transcriptional regulation
Child terms with annotated genes: RNA biosynthesis > transcriptional regulation > NIN-like  transcription factor superfamily > transcription factor (RKD) (6); RNA biosynthesis > transcriptional regulation > NIN-like  transcription factor superfamily > transcription factor (NLP) (4)

RNA biosynthesis > transcriptional regulation > NIN-like  transcription factor superfamily > transcription factor (RKD) (6):
- spipo1g0056000
- spipo18g0015900
- spipo9g0014400
- spipo19g0027200
- spipo0g0052500
- spipo11g0047200

RNA biosynthesis > transcriptional regulation > NIN-like  transcription factor superfamily > transcription factor (NLP) (4):
- spipo14g0026000
- spipo11g0046200
- spipo17g0032300
- spipo13g0014600
